UDP-N-acetyl-alpha-D-glucosamine biosynthesis in Ewingella americana

Class: Nucleotide-sugar biosynthesis. Proteins placed by automatic annotation (unreviewed entries).

Sub-pathway: UDP-N-acetyl-alpha-D-glucosamine from N-acetyl-alpha-D-glucosamine 1-phosphate
Step 1 of 1: UDP-N-acetylglucosamine diphosphorylase (EC 2.7.7.23); glucosamine-1-phosphate N-acetyltransferase (EC 2.3.1.157). Genes: glmU (EAH77_23190, A0A502G1W5)
  N-acetyl-alpha-D-glucosamine 1-phosphate + UTP + H(+) = UDP-N-acetyl-alpha-D-glucosamine + diphosphate [RHEA:13509]
  alpha-D-glucosamine 1-phosphate + acetyl-CoA = N-acetyl-alpha-D-glucosamine 1-phosphate + CoA + H(+) [RHEA:13725]
